# Pathways in cancer - Castor canadensis (American beaver) (part 1 of 2)
KEGG pathway ccan05200
Organism: Castor canadensis (American beaver) (Eukaryotes > Animals > Mammals > Rodents)
Genes are placed on KEGG's reference pathway by orthology. The organism may not use every step.
Class: Human Diseases > Cancer: overview

## Interactions and regulation (reference wiring, genes placed by orthology)
Cholesterol binds Shh.
Shh inhibits Ptch1.
Ptch1 inhibits Smo.
Smo activates Sufu.
Sufu has lost its interaction with Gli1/Gli2/Gli3.
Gli1/Gli2/Gli3 induces expression of Bmp2/Bmp4, Gli1, Wnt1 group (Wnt1, Wnt2b, Wnt2, Wnt3a, Wnt3, Wnt4, Wnt5a, Wnt5b, Wnt6, Wnt7a, Wnt7b, Wnt8b, Wnt8a, Wnt9a, Wnt9b, Wnt10a, Wnt10b, Wnt11, Wnt16), Hhip and Ptch1/Ptch2.
Jag1/Jag2 activates Notch1 group (Notch1, Notch2, Notch3, Notch4).
Notch1 group induces expression of Erbb2, Hes1/Hes5, Hey1/Heyl/Hey2 and Flt4.
Dll4 activates Notch1 group.
Fumarate inhibits Egln1/Egln3/Egln2.
Egln1/Egln3/Egln2 has lost its interaction with Hif1a/Epas1.
Hif1a/Epas1 induces expression of Slc2a1, Vegfa group (Vegfa, Vegfb, Pgf, Vegfc), Pdgfb, Tgfb1/Tgfb2/Tgfb3 and Tgfa.
Hif1a/Epas1 binds Arnt/Arnt2 and Crebbp/Ep300.
The complex of Elob + Eloc + Vhl + Cul2 + Rbx1 has lost its interaction with Hif1a/Epas1.
Acrolein inhibits Keap1.
Keap1 inhibits Nfe2l2.
Nfe2l2 induces expression of Hmox1, Nqo1, Gstt4 group (Gstt4, Mgst2, Mgst3, Gstm3, Gsto2, Mgst1, Gstp1, 109678318 [GST], 109685104 [GST], 109688834 [GST], 109688840 [GST], 109694807 [GST], 109694808 [GST], 109694809 [GST], 109695346 [GST], 109695349 [GST], 109695350 [GST], 109696839 [GST], 109696840 [GST], 109696841 [GST], 109696843 [GST], 109696844 [GST], 109697299 [GST], 109699627 [GST], 109699630 [GST], 109699631 [GST]) and Txnrd1 group (Txnrd1, Txnrd3, Txnrd2, 109702804 [TXNRD]).
4-Hydroxynonenal inhibits Keap1.
Superoxide inhibits Keap1.
Hydrogen peroxide inhibits Keap1.
Hydroperoxyl radical inhibits Keap1.
Hydroxyl radical inhibits Keap1.
Faslg activates Fas.
Fas activates Fadd.
Fadd activates Casp8.
Casp8 activates Bid.
Bid acts indirectly on Cycs/109679656 [CYC]/109690717 [CYC].
Cycs/109679656 [CYC]/109690717 [CYC] activates Casp9.
Cycs/109679656 [CYC]/109690717 [CYC] binds Apaf1.
Casp9 activates Casp3/Casp7/109678444 [CASP3].
Tgfb1/Tgfb2/Tgfb3 activates the complex of Tgfbr1 + Tgfbr2.
The complex of Tgfbr1 + Tgfbr2 has lost its interaction with Smad2/Smad3.
Smad2/Smad3 binds Smad4.
Casp3/109678444 [CASP3] activates Dcc.
Dcc has lost its interaction with the complex of Casp9 + Appl1/109681669 [APPL1].
The complex of Casp9 + Appl1/109681669 [APPL1] has lost its interaction with Casp3/109678444 [CASP3].
Kif7 binds Sufu.
Nitric oxide inhibits Keap1.
Bcl2l1 inhibits Bax and Bak1.
Bak1 activates Cycs/109679656 [CYC]/109690717 [CYC].
Bax activates Cycs/109679656 [CYC]/109690717 [CYC].
Pmaip1 inhibits Bcl2.
Bcl2 inhibits Bax.
Bad inhibits Bcl2.
Bbc3 inhibits Bcl2.
Bcl2l11 inhibits Bcl2.
Mecom activates the complex of Ctbp2/Ctbp1 + Hdac2/Hdac1.
Wnt1 group activates the complex of Fzd1 group (Fzd1, Fzd7, Fzd2, Fzd3, Fzd4, Fzd5, Fzd8, Fzd6, Fzd10, Fzd9) + Lrp6/Lrp5.
The complex of Fzd1 group + Lrp6/Lrp5 activates Dvl2/Dvl1/Dvl3.
Dvl2/Dvl1/Dvl3 inhibits Gsk3b.
Gsk3b has lost its interaction with Ctnnb1.
Ctnnb1 activates Tcf7 group (Tcf7, Tcf7l1, Tcf7l2, Lef1).
Tcf7 group induces expression of Birc5, Myc and Ccnd1.
F2 activates F2r group (F2r, F2rl3, Lpar1, Lpar2, Lpar3, Lpar5, Lpar6, Agtr1) and Cxcr4.
Agt activates F2r group and Cxcr4.
Frat1/Frat2 binds Dvl2/Dvl1/Dvl3.
Runx1/Mecom activates the complex of Ctbp2/Ctbp1 + Hdac2/Hdac1.
Prostaglandin E2 activates Ptger1 group (Ptger1, Ptger2, Ptger3, Ptger4).
Cxcl12 activates Cxcr4.
1-Acyl-sn-glycerol 3-phosphate activates F2r group and Cxcr4.
109701107 [CDKN2A] has lost its interaction with Mdm2.
Mdm2 inhibits Tp53.
Tp53 has lost its interaction with Cdkn1a, Gadd45b/Gadd45g/Gadd45a, Bak1, Polk, Bax and Ddb2.
Cdkn1a inhibits the complex of Ccnd1 group (Ccnd1, Ccnd2, Ccnd3, 109688461 [CCND2]) + Cdk4/Cdk6/109684667 [CDK6].
The complex of Ccnd1 group + Cdk4/Cdk6/109684667 [CDK6] phosphorylates Rb1.
Rb1 dissociates from E2f1 group (E2f1, E2f2, E2f3, 109693815 [transcription factor E2F2]).
Col4a5 group (Col4a5, Col4a6, Col4a2, Col4a1, Col4a4, Col4a3, Lama2, Lama1, Lama3, Lama5, Lama4, Lamb1, Lamb2, Lamb3, Lamb4, Lamc1, Lamc2, Lamc3, Fn1, 109685428 [COL4A], 109675263 [LAMA3_5]) activates the complex of Itgb1 + Itga2 group (Itga2, Itga2b, Itga3, Itga6, Itgav).
The complex of Itgb1 + Itga2 group activates Ptk2.
Ptk2 activates Pik3cd group (Pik3cd, Pik3ca, Pik3r3, Pik3r1, 109682554 [PIK3R1_2_3]).
Pik3cd group activates Phosphatidylinositol-3,4,5-trisphosphate.
Phosphatidylinositol-3,4,5-trisphosphate activates Akt3/Akt2/Akt1.
Akt3/Akt2/Akt1 inhibits Gsk3b, Casp9, Bad, Foxo1, Cdkn1b and Cdkn1a by phosphorylation.
Akt3/Akt2/Akt1 activates Chuk/Ikbkb/Ikbkg, Mtor and Mdm2 by phosphorylation.
Chuk/Ikbkb/Ikbkg phosphorylates Nfkbia.
Nfkbia dissociates from Nfkb1/Nfkb2/Rela.
Nfkb1/Nfkb2/Rela induces expression of Ptgs2, Nos2, Bcl2, Birc2 group (Birc2, Birc3, Xiap, Birc7), Bcl2l1, Traf1 group (Traf1, Traf2, Traf3, Traf4, Traf5, Traf6) and Ccnd1.
Mtor activates Rps6kb1/Rps6kb2 by phosphorylation.
Bad inhibits Bcl2l1.
F2 activates Bdkrb1 group (Bdkrb1, Bdkrb2, Ednra, Ednrb).
Bdkrb1 group activates Gnaq group (Gnaq, Gna11, 109699980 [GNAQ], 109700025 [GNAQ]).
Gnaq group activates Plcb3/Plcb1/Plcb2.
Plcb3/Plcb1/Plcb2 activates D-myo-Inositol 1,4,5-trisphosphate, Diacylglycerol and Calcium cation.
Calcium cation activates Rasgrp1 group (Rasgrp1, Rasgrp2, Rasgrp3, Rasgrp4).
Rasgrp1 group activates Kras/Hras/Nras.
Kras/Hras/Nras activates Araf group (Araf, Braf, Raf1, 109682021 [BRAF]), Pik3cd group, Rassf1 and Ralgds group (Ralgds, 109677013 [RALGDS], 109677869 [RALGDS], 109678448 [RALGDS], 109683009 [RALGDS], 109690895 [RALGDS], 109699717 [RALGDS], 109701306 [RALGDS], 109701840 [RALGDS]).
Araf group activates Map2k1/Map2k2 by phosphorylation.
Map2k1/Map2k2 activates Mapk3/Mapk1 by phosphorylation.
Mapk3/Mapk1 activates Jun, Fos, Myc, Ets1 and Rps6ka5 by phosphorylation.
Myc induces expression of Vegfa group, Cxcl8, Mmp1/Mmp2/Mmp9, Ccnd1 and Cdk4.
Fos induces expression of Vegfa group, Cxcl8, Mmp1/Mmp2/Mmp9, Ccnd1 and Cdk4.
Jun induces expression of Vegfa group, Cxcl8, Mmp1/Mmp2/Mmp9, Ccnd1 and Cdk4.
Rps6ka5 induces expression of Myc.
Ets1 induces expression of Vegfa group, Mmp1/Mmp2/Mmp9, Cxcl8, Ccnd1 and Cdk4.
Rassf1 has lost its interaction with Stk4 and Ccnd1.
Ralgds group activates Rala/Ralb and Rac1 group (Rac1, Rac2, Rac3, Rhoa, 109690388 [RHOA]).
Rac1 group acts indirectly on Mapk9/Mapk8/Mapk10.
Rala/Ralb activates Ralbp1 and Pld2/Pld1.
Pld2/Pld1 activates Phosphatidate.
Ralbp1 inhibits Cdc42 group (Cdc42, Rac1, Rac2, Rac3).
Diacylglycerol activates Prkca/Prkcb/Prkcg and Rasgrp1 group.
109678128 [KNG] activates Bdkrb1 group.
Edn1 activates Bdkrb1 group.
Abl1 activates Stat5a/Stat5b and Grb2.
Abl1 activates the complex of Crk/Crkl + Cbl by phosphorylation.
The complex of Crk/Crkl + Cbl activates Pik3cd group.
Stat5a/Stat5b induces expression of Bcl2l1 and Pim1/Pim2.
Grb2 activates Sos1/Sos2.
Sos1/Sos2 activates Kras/Hras/Nras.
Pten/109689441 [PTEN] has lost its interaction with Phosphatidylinositol-3,4,5-trisphosphate.
Nkx3-1 has lost its interaction with Akt3/Akt2/Akt1.
109701107 [CDKN2A] has lost its interaction with the complex of Ccnd1 group + Cdk4/Cdk6/109684667 [CDK6].
Tert activates DNA.
The complex of Myc + Max inhibits Zbtb17.
The complex of Myc + Max induces expression of Cks2/Cks1b.
Zbtb17 induces expression of Cdkn2b.
Cdkn2b inhibits the complex of Ccnd1 group + Cdk4/Cdk6/109684667 [CDK6].
Cks2/Cks1b activates the complex of Skp2 + Skp1/Cul1/Rbx1.
The complex of Skp2 + Skp1/Cul1/Rbx1 inhibits Cdkn1b.
Cdkn1b inhibits the complex of Cdk2 + Ccne1/Ccne2.
The complex of Cdk2 + Ccne1/Ccne2 phosphorylates Rb1.
Agt activates Bdkrb1 group.
Il2 group (Il2, Il4, Il5, Il6, Il7, Il12a, Il12b, Il13, Il15, Il23a, Ifng, 109688729 [IFNA], 109688957 [IFNA], 109689103 [IFNA], 109689580 [IFNA], 109689666 [IFNA], 109689888 [IFNA], 109689981 [IFNA], 109690286 [IFNA], 109690431 [IFNA], 109690928 [IFNA], 109702568 [IFNA]) activates Il2ra group (Il2ra, Il2rb, Il2rg, Il3ra, Il4r, Csf2rb, Il5ra, Il6r, Il6st, Il7r, Il12rb1, Il12rb2, Il13ra1, Il15ra, Il23r, Epor, Ifnar1, Ifnar2, Ifngr1, Ifngr2, 109694070 [CSF2RB]).
Il2ra group activates Jak1/Jak2/Jak3.
Jak1/Jak2/Jak3 activates Stat3, Stat1/109679865 [STAT1], Stat5a/Stat5b and Stat2/Stat4/Stat6 by phosphorylation.
Stat3 induces expression of Vegfa group.
Stat1/109679865 [STAT1] induces expression of Vegfa group.
Tgfa activates Egfr.
Egfr activates Pik3cd group, Jak1/Jak2/Jak3 and Plcg1/Plcg2.
Plcg1/Plcg2 activates Diacylglycerol and Calcium cation.
Prkca/Prkcb/Prkcg activates Araf group and Elk1.
Prkca/Prkcb/Prkcg acts indirectly on Kras/Hras/Nras.
Calcium cation activates Prkca/Prkcb/Prkcg and Calml4 group (Calml4, Calm3, Calml6, Calm2, Calm1, Calml5, Calml3, 109674302 [CALM], 109674958 [CALM], 109680203 [CALM], 109691756 [CALM], 109700908 [CALM]).
Calml4 group activates Camk2d group (Camk2d, Camk2b, Camk2a, Camk2g).
Camk2d group indirectly activates Kras/Hras/Nras.
Pdgfa/Pdgfb activates Pdgfra/Pdgfrb/109702274 [PDGFRA].
Pdgfra/Pdgfrb/109702274 [PDGFRA] activates Plcg1/Plcg2, Grb2 and Pik3cd group.
Igf1/Igf2/109677734 [IGF1] activates Igf1r.
Igf1r activates Plcg1/Plcg2, Grb2 and Pik3cd group.
Kitlg activates Kit.
Kit activates Pik3cd group and Grb2.
Flt3lg activates Flt3.
Flt3 activates Pik3cd group and Grb2.
Egf activates Egfr.
Erbb2 activates Pik3cd group and Jak1/Jak2/Jak3.
Eml4/Alk activates Jak1/Jak2/Jak3 and Pik3cd group.
Eml4/Alk indirectly activates Kras/Hras/Nras.
Rassf5 binds Rassf1.
Fgf1 group (Fgf1, Fgf16, Fgf9, Fgf7, Fgf10, Fgf8, Fgf22, Fgf17, Fgf4, Fgf3, Fgf18, Fgf20, Fgf6, Fgf5, Fgf21, Fgf23) activates Fgfr1 group (Fgfr1, Fgfr2, Fgfr3, Fgfr4).
Fgfr1 group activates Grb2.
Met activates Grb2.
Ntrk1 group (Ntrk1, Tpm3, Tpr, Tfg) acts indirectly on Kras/Hras/Nras.
Ret/Ccdc6/Ncoa4 acts indirectly on Kras/Hras/Nras.
Rassf1 has lost its interaction with Kras/Hras/Nras.
Dapk2 group (Dapk2, Dapk3, Dapk1, 109676841 [DAPK]) has lost its interaction with Mapk3/Mapk1.
Pax8/Pparg binds Rxra/Rxrb/Rxrg.
Estradiol-17beta binds the complex of Ncoa1/Ncoa3 + Fos/Jun/Sp1.
The complex of Ncoa1/Ncoa3 + Fos/Jun/Sp1 induces expression of Ccnd1, Myc and Ppard.
Zbtb16/Rara induces expression of Jup and Ccna1/Ccna2.
Jup induces expression of Ppard, Myc and Ccnd1.
Jup binds Tcf7 group.
Pml/Rara inhibits Spi1.
Pml/Rara induces expression of Jup and Ccna1/Ccna2.
Spi1 has lost its interaction with Csf3r, Csf2ra/109688715 [CSF2RA] and Csf1r.
Runx1/Runx1t1 inhibits Spi1.
Runx1/Runx1t1 induces expression of Jup.
Runx1/Runx1t1 has lost its interaction with Csf1r.
Runx1 has lost its interaction with Csf1r.
Eml4/Alk activates Plcg1/Plcg2.
Retinoate/9-cis-Retinoic acid has lost its interaction with the complex of Rarb + Rxra/Rxrb/Rxrg.

## Genes
Wnt2b (109681721): protein Wnt-2b [K00182]
Wnt2 (109684416): protein Wnt-2 [K00182]
Wnt3a (109677070): protein Wnt-3a [K00312]
Wnt3 (109684805): proto-oncogene Wnt-3 [K00312]
Nqo1 (109687569): LOW QUALITY PROTEIN: NAD(P)H dehydrogenase [quinone] 1 [K00355; EC 1.6.5.2]
Wnt4 (109694918): protein Wnt-4 [K00408]
Wnt5a (109683366): protein Wnt-5a isoform X1 [K00444]
Wnt5b (109683371): protein Wnt-5b [K00444]
Wnt6 (109693790): protein Wnt-6 [K00445]
Hmox1 (109692950): heme oxygenase 1 [K00510; EC 1.14.14.18]
Wnt7a (109679085): protein Wnt-7a-like [K00572]
Wnt7b (109699751): protein Wnt-7b isoform X1 [K00572]
Wnt8b (109698141): protein Wnt-8b [K00714]
Wnt8a (109700179): protein Wnt-8a [K00714]
Gstt4 (109678317): glutathione S-transferase theta-4-like [K00799; EC 2.5.1.18]
109678318: glutathione S-transferase theta-1-like [K00799; EC 2.5.1.18]
109685104: glutathione S-transferase omega-1-like [K00799; EC 2.5.1.18]
109688834: glutathione S-transferase Yb-3-like [K00799; EC 2.5.1.18]
109688840: glutathione S-transferase Mu 4 [K00799; EC 2.5.1.18]
Mgst2 (109691463): microsomal glutathione S-transferase 2 isoform X1 [K00799; EC 2.5.1.18]
Mgst3 (109693623): microsomal glutathione S-transferase 3 [K00799; EC 2.5.1.18]
Gstm3 (109694800): glutathione S-transferase Mu 3 [K00799; EC 2.5.1.18]
109694807: glutathione S-transferase Mu 2 isoform X1 [K00799; EC 2.5.1.18]
109694808: glutathione S-transferase Mu 2-like isoform X1 [K00799; EC 2.5.1.18]
109694809: glutathione S-transferase Mu 1-like [K00799; EC 2.5.1.18]
109695346: LOW QUALITY PROTEIN: glutathione S-transferase A6-like [K00799; EC 2.5.1.18]
109695349: glutathione S-transferase alpha-3-like isoform X1 [K00799; EC 2.5.1.18]
109695350: glutathione S-transferase A6-like [K00799; EC 2.5.1.18]
109696839: glutathione S-transferase A2-like [K00799; EC 2.5.1.18]
109696840: glutathione S-transferase A2-like isoform X1 [K00799; EC 2.5.1.18]
109696841: glutathione S-transferase alpha M14-like isoform X1 [K00799; EC 2.5.1.18]
109696843: glutathione S-transferase A4 [K00799; EC 2.5.1.18]
109696844: glutathione S-transferase A4 [K00799; EC 2.5.1.18]
109697299: glutathione S-transferase omega-1-like [K00799; EC 2.5.1.18]
Gsto2 (109697300): glutathione S-transferase omega-2 [K00799; EC 2.5.1.18]
Mgst1 (109697782): microsomal glutathione S-transferase 1 isoform X1 [K00799; EC 2.5.1.18]
109699627: LOW QUALITY PROTEIN: glutathione S-transferase theta-3-like [K00799; EC 2.5.1.18]
109699630: glutathione S-transferase theta-4 [K00799; EC 2.5.1.18]
109699631: glutathione S-transferase theta-1 isoform X1 [K00799; EC 2.5.1.18]
Pik3cd (109681900): phosphatidylinositol 4,5-bisphosphate 3-kinase catalytic subunit delta isoform isoform X1 [K00922; EC 2.7.1.153]
Pik3ca (109689664): phosphatidylinositol 4,5-bisphosphate 3-kinase catalytic subunit alpha isoform isoform X1 [K00922; EC 2.7.1.153]
Wnt9a (109700763): protein Wnt-9a [K01064]
Wnt9b (109702078): protein Wnt-9b [K01064]
Pten (109689440): phosphatidylinositol 3,4,5-trisphosphate 3-phosphatase and dual-specificity protein phosphatase PTEN [K01110; EC 3.1.3.16, 3.1.3.48, 3.1.3.67]
109689441: uncharacterized protein LOC109689441 [K01110; EC 3.1.3.16, 3.1.3.48, 3.1.3.67]
Pld2 (109684749): LOW QUALITY PROTEIN: phospholipase D2 [K01115; EC 3.1.4.4]
Pld1 (109694743): phospholipase D1 [K01115; EC 3.1.4.4]
Plcg1 (109683399): 1-phosphatidylinositol 4,5-bisphosphate phosphodiesterase gamma-1 [K01116; EC 3.1.4.11]
F2 (109681600): prothrombin isoform X1 [K01313; EC 3.4.21.5]
Wnt10a (109693094): protein Wnt-10a [K01357]
Wnt10b (109694821): protein Wnt-10b [K01357]
Wnt11 (109698403): protein Wnt-11 isoform X1 [K01384]
Mmp1 (109689286): interstitial collagenase isoform X1 [K01388; EC 3.4.24.7]
Mmp2 (109690723): 72 kDa type IV collagenase [K01398; EC 3.4.24.24]
Mmp9 (109689278): matrix metalloproteinase-9 isoform X1 [K01403; EC 3.4.24.35]
Wnt16 (109685536): protein Wnt-16 [K01558]
Fh (109693425): fumarate hydratase, mitochondrial [K01679; EC 4.2.1.2]
Apaf1 (109690039): apoptotic protease-activating factor 1 isoform X1 [K02084]
Apc2 (109691007): LOW QUALITY PROTEIN: adenomatous polyposis coli protein 2 [K02085]
Apc (109699342): adenomatous polyposis coli protein isoform X1 [K02085]
Cdk4 (109686224): cyclin-dependent kinase 4 [K02089; EC 2.7.11.22]
109684667: CTD kinase subunit alpha-like [K02091; EC 2.7.11.22]
Cdk6 (109684671): cyclin-dependent kinase 6-like [K02091; EC 2.7.11.22]
Ctnnb1 (109689873): catenin beta-1 [K02105]
Axin1 (109694685): axin-1 isoform X1 [K02157]
Bad (109683261): bcl2-associated agonist of cell death [K02158]
Bax (109682703): apoptosis regulator BAX [K02159]
Bcl2 (109693757): apoptosis regulator Bcl-2 [K02161]
109674302: calmodulin-alpha-like [K02183]
109674958: serine/threonine-protein phosphatase with EF-hands 1-like [K02183]
109680203: calmodulin-alpha-like [K02183]
Calml4 (109688234): calmodulin-like protein 4 [K02183]
Calm3 (109691221): calmodulin [K02183]
Calml6 (109691449): LOW QUALITY PROTEIN: calmodulin-like protein 6 [K02183]
109691756: calmodulin-alpha-like [K02183]
Calm2 (109696281): calmodulin [K02183]
Calm1 (109699140): calmodulin [K02183]
Calml5 (109700840): calmodulin-like protein 5 [K02183]
Calml3 (109700844): calmodulin-like protein 3 [K02183]
109700908: calmodulin [K02183]
109678444: caspase-3 [K02187; EC 3.4.22.56]
Casp3 (109678454): caspase-3-like [K02187; EC 3.4.22.56]
Cdk2 (109698572): cyclin-dependent kinase 2 isoform X1 [K02206; EC 2.7.11.22]
Cks2 (109684521): cyclin-dependent kinase regulatory subunit CKS1 [K02219]
Cks1b (109687984): cyclin-dependent kinase regulatory subunit CKS1 [K02219]
Fzd2 (109686522): frizzled-2 [K02235]
Fzd3 (109695813): frizzled-3 [K02329]
Dvl2 (109674455): segment polarity protein dishevelled homolog DVL-2 isoform X1 [K02353]
Dvl1 (109681149): segment polarity protein dishevelled homolog DVL-1 isoform X1 [K02353]
Dvl3 (109694105): segment polarity protein dishevelled homolog DVL-3 isoform X1 [K02353]
Fzd4 (109695029): frizzled-4 [K02354]
Fadd (109700274): FAS-associated death domain protein [K02373]
Fzd5 (109692648): frizzled-5 [K02375]
Fzd8 (109700329): frizzled-8 [K02375]
Fzd6 (109694264): frizzled-6 [K02376]
Fzd1 (109677487): frizzled-1 [K02432]
Fzd7 (109683768): frizzled-7 [K02432]
Nfkb1 (109682963): nuclear factor NF-kappa-B p105 subunit [K02580]
Notch1 (109698981): Notch 1 [K02599]
Tcf7 (109689465): transcription factor 7 isoform X1 [K02620]
Pik3r3 (109682432): phosphatidylinositol 3-kinase regulatory subunit gamma [K02649]
109682554: phosphatidylinositol 3-kinase regulatory subunit beta [K02649]
Pik3r1 (109694666): phosphatidylinositol 3-kinase regulatory subunit alpha isoform X1 [K02649]
Prkca (109687351): protein kinase C alpha type isoform X1 [K02677; EC 2.7.11.13]
Ets1 (109699402): C-ets-1 [K02678]
Hras (109698042): GTPase HRas isoform X1 [K02833]
Fzd10 (109695912): frizzled-10 [K02842]
Fzd9 (109702389): LOW QUALITY PROTEIN: frizzled-9 [K02842]
Lrp6 (109684698): LOW QUALITY PROTEIN: low-density lipoprotein receptor-related protein 6 [K03068]
Lrp5 (109689899): LOW QUALITY PROTEIN: low-density lipoprotein receptor-related protein 5-like [K03068]
Frat1 (109695300): proto-oncogene FRAT1 [K03069]
Gsk3b (109685333): glycogen synthase kinase-3 beta [K03083; EC 2.7.11.26]
Skp1 (109689481): S-phase kinase-associated protein 1 [K03094]
Frat2 (109695293): GSK-3-binding protein FRAT2 [K03096]
Sos1 (109685242): son of sevenless homolog 1 [K03099]
Sos2 (109686538): son of sevenless [K03099]
Traf1 (109699424): TNF receptor-associated factor 1 [K03172]
Traf2 (109699331): TNF receptor-associated factor 2 isoform X1 [K03173; EC 2.3.2.27]
Traf3 (109688807): TNF receptor-associated factor 3 isoform X1 [K03174]
Traf6 (109693564): TNF receptor-associated factor 6 [K03175; EC 2.3.2.27]
Ntrk1 (109686202): high affinity nerve growth factor receptor isoform X1 [K03176; EC 2.7.10.1]
Wnt1 (109694825): proto-oncogene Wnt-1 [K03209]
Cul1 (109695511): cullin-1 [K03347]
Polk (109699936): LOW QUALITY PROTEIN: DNA polymerase kappa-like [K03511; EC 2.7.7.7]
Rbx1 (109686914): E3 ubiquitin-protein ligase RBX1 [K03868; EC 2.3.2.32]
Cul2 (109701020): LOW QUALITY PROTEIN: cullin-2 [K03870]
Vhl (109688948): LOW QUALITY PROTEIN: von Hippel-Lindau disease tumor suppressor [K03871]
Eloc (109692112): transcription elongation factor B polypeptide 1 isoform X1 [K03872]
Elob (109698691): transcription elongation factor B polypeptide 2 [K03873]
Skp2 (109702695): S-phase kinase-associated protein 2 [K03875]
109678128: kininogen [K03898]
F2r (109701102): LOW QUALITY PROTEIN: proteinase-activated receptor 1 [K03914]
Bdkrb1 (109697558): B1 bradykinin receptor [K03915]
Bdkrb2 (109697562): B2 bradykinin receptor [K03916]
Hsp90ab1 (109682122): heat shock protein HSP 90-beta [K04079]
Hsp90aa1 (109696011): heat shock protein HSP 90-alpha [K04079]
Agtr1 (109682820): type-1 angiotensin II receptor [K04166]
Cxcr4 (109695609): C-X-C chemokine receptor type 4 [K04189]
Ednra (109697650): endothelin-1 receptor [K04197]
Ednrb (109676310): endothelin B receptor [K04198]
F2rl3 (109701150): proteinase-activated receptor 4 [K04236]
Ptger1 (109687610): prostaglandin E2 receptor EP1 subtype [K04258]
Ptger2 (109683947): prostaglandin E2 receptor EP2 subtype [K04259]
Ptger3 (109703166): prostaglandin E2 receptor EP3 subtype [K04260]
Ptger4 (109695663): prostaglandin E2 receptor EP4 subtype [K04261]
Lpar6 (109691097): lysophosphatidic acid receptor 6 [K04273]
Lpar1 (109692877): lysophosphatidic acid receptor 1 [K04289]
Lpar2 (109687178): LOW QUALITY PROTEIN: lysophosphatidic acid receptor 2 [K04291]
Lpar3 (109699400): lysophosphatidic acid receptor 3 [K04294]
Prkaca (109681298): cAMP-dependent protein kinase catalytic subunit alpha [K04345; EC 2.7.11.11]
109688701: cAMP-dependent protein kinase catalytic subunit beta [K04345; EC 2.7.11.11]
Prkacb (109688706): cAMP-dependent protein kinase catalytic subunit beta-like [K04345; EC 2.7.11.11]
Gna12 (109683409): guanine nucleotide-binding protein subunit alpha-12 [K04346]
Gng14 (109681247): guanine nucleotide-binding protein G(I)/G(S)/G(O) subunit gamma-12 [K04347]
Gng12 (109698314): guanine nucleotide-binding protein G(I)/G(S)/G(O) subunit gamma-12 [K04347]
Rasgrp1 (109699067): RAS guanyl-releasing protein 1 [K04350]
Egf (109700925): LOW QUALITY PROTEIN: pro-epidermal growth factor [K04357]
Fgf16 (109675784): fibroblast growth factor 16 [K04358]
Fgf9 (109675851): fibroblast growth factor 9 [K04358]
Fgf7 (109676636): fibroblast growth factor 7 [K04358]
Fgf10 (109680643): fibroblast growth factor 10 [K04358]
Fgf8 (109691333): fibroblast growth factor 8 isoform X1 [K04358]
Fgf22 (109693681): fibroblast growth factor 22 [K04358]
Fgf17 (109695172): fibroblast growth factor 17 isoform X1 [K04358]
Fgf4 (109696354): fibroblast growth factor 4 [K04358]
Fgf3 (109696355): fibroblast growth factor 3 [K04358]
Fgf18 (109696982): fibroblast growth factor 18 [K04358]
Fgf20 (109698751): fibroblast growth factor 20 [K04358]
Fgf6 (109702196): fibroblast growth factor 6 [K04358]
Fgf5 (109702471): fibroblast growth factor 5 [K04358]
Pdgfa (109684500): platelet-derived growth factor subunit A isoform X1 [K04359]
Egfr (109693753): epidermal growth factor receptor isoform X1 [K04361; EC 2.7.10.1]
Fgfr1 (109688936): fibroblast growth factor receptor 1 isoform X1 [K04362; EC 2.7.10.1]
Pdgfra (109685094): LOW QUALITY PROTEIN: platelet-derived growth factor receptor alpha [K04363; EC 2.7.10.1]
109702274: LOW QUALITY PROTEIN: platelet-derived growth factor receptor alpha-like [K04363; EC 2.7.10.1]
Grb2 (109681589): growth factor receptor-bound protein 2 isoform X1 [K04364]
109682021: serine\/threonine-protein kinase B-raf isoform X1 [K04365; EC 2.7.11.1]
Braf (109698982): LOW QUALITY PROTEIN: serine\/threonine-protein kinase B-raf-like [K04365; EC 2.7.11.1]
Raf1 (109694940): RAF proto-oncogene serine/threonine-protein kinase isoform X1 [K04366; EC 2.7.11.1]
Map2k1 (109687824): dual specificity mitogen-activated protein kinase kinase 1 isoform X1 [K04368; EC 2.7.12.2]
Map2k2 (109687808): dual specificity mitogen-activated protein kinase kinase 2 isoform X1 [K04369; EC 2.7.12.2]
Mapk3 (109683259): mitogen-activated protein kinase 3 [K04371; EC 2.7.11.24]
Mapk1 (109684381): mitogen-activated protein kinase 1 isoform X1 [K04371; EC 2.7.11.24]
Elk1 (109696675): ETS domain-containing protein Elk-1 isoform X1 [K04375]
Myc (109699943): myc proto-oncogene protein [K04377]
Fos (109694000): proto-oncogene c-Fos [K04379]
Axin2 (109681311): axin-2 [K04385]
Tgfbr2 (109681522): TGF-beta receptor type-2 [K04388; EC 2.7.11.30]
Faslg (109689125): tumor necrosis factor ligand superfamily member 6 [K04389]
Fas (109691142): tumor necrosis factor receptor superfamily member 6 isoform X1 [K04390]
Rac1 (109692922): ras-related C3 botulinum toxin substrate 1 [K04392]
Cdc42 (109694921): cell division control protein 42 homolog [K04393]
Casp7 (109688558): caspase-7 [K04397; EC 3.4.22.60]
Casp8 (109689613): caspase-8 [K04398; EC 3.4.22.61]
Casp9 (109692548): caspase-9 isoform X1 [K04399; EC 3.4.22.62]
Gadd45b (109691045): growth arrest and DNA damage-inducible protein GADD45 beta [K04402]
Gadd45g (109696612): growth arrest and DNA damage-inducible protein GADD45 gamma isoform X1 [K04402]
Gadd45a (109698312): growth arrest and DNA damage-inducible protein GADD45 alpha [K04402]
Stk4 (109681302): serine/threonine-protein kinase 4 isoform X1 [K04411]
Crk (109682600): adapter molecule crk isoform X1 [K04438]
Crkl (109684371): crk-like protein isoform X1 [K04438]
Mapk9 (109686728): mitogen-activated protein kinase 9 isoform X1 [K04440; EC 2.7.11.24]
Mapk8 (109686738): mitogen-activated protein kinase 8 isoform X1 [K04440; EC 2.7.11.24]
Mapk10 (109703004): mitogen-activated protein kinase 10-like [K04440; EC 2.7.11.24]
Rps6ka5 (109699395): ribosomal protein S6 kinase alpha-5 isoform X1 [K04445; EC 2.7.11.1]
Jak2 (109692635): tyrosine-protein kinase JAK2 isoform X1 [K04447; EC 2.7.10.2]
Jun (109700777): transcription factor AP-1 [K04448]
Tp53 (109674834): cellular tumor antigen p53 isoform X1 [K04451]
Max (109691135): protein max isoform X1 [K04453]
